One subsystem of EMBL GEMs Bacillus eiseniae FJAT 2352, a genome-scale metabolic model of Bacillus eiseniae FJAT 2352: 78 reactions and 45 genes.
The model file names no subsystems; reactions are grouped by the subsystem or pathway that their identifiers have in BiGG, VMH, KEGG or MetaCyc, so a group may be only a fragment of its pathway.

1. 3-oxoacyl-[acyl-carrier-protein] reductase (n-C4:0), EC 1.1.1.100
   Acetoacetyl-ACP + H+ + NADPH <=> (3R)-3-Hydroxyacyl-[acyl-carrier protein] + NADP+  (cytosol)
   Genes: WP_066197242.1 or WP_066197546.1 or WP_066197682.1 or WP_066197927.1 or WP_066199363.1 or WP_083957255.1

2. 3-hydroxyacyl-[acyl-carrier-protein] dehydratase (n-C4:0), EC 4.2.1.58
   (3R)-3-Hydroxyacyl-[acyl-carrier protein] => But-2-enoyl-[acyl-carrier protein] + H2O  (cytosol)

3. Enoyl-[acyl-carrier-protein] reductase (NADH) (n-C4:0), EC 2.3.1.-
   But-2-enoyl-[acyl-carrier protein] + H+ + NADH => Butyryl-ACP (n-C4:0ACP) + NAD+  (cytosol)
   Genes: WP_066196808.1

4. 3-oxoacyl-[acyl-carrier-protein] synthase (n-C6:0), EC 2.3.1.86
   Butyryl-ACP (n-C4:0ACP) + H+ + Malonyl-[acyl-carrier protein] => 3-Oxohexanoyl-[acyl-carrier protein] + Acyl carrier protein + CO2  (cytosol)

5. 3-oxoacyl-[acyl-carrier-protein] reductase (n-C6:0), EC 2.3.1.86
   3-Oxohexanoyl-[acyl-carrier protein] + H+ + NADPH <=> (R)-3-Hydroxyhexanoyl-[acyl-carrier protein] + NADP+  (cytosol)
   Genes: WP_066197242.1 or WP_066197546.1 or WP_066197682.1 or WP_066197927.1 or WP_066199363.1 or WP_083957255.1

6. 3-hydroxyacyl-[acyl-carrier-protein] dehydratase (n-C6:0), EC 4.2.1.59
   (R)-3-Hydroxyhexanoyl-[acyl-carrier protein] => H2O + Trans-Hex-2-enoyl-[acyl-carrier protein]  (cytosol)

7. Enoyl-[acyl-carrier-protein] reductase (NADH) (n-C6:0), EC 2.3.1.-
   H+ + NADH + Trans-Hex-2-enoyl-[acyl-carrier protein] => Hexanoyl-ACP (n-C6:0ACP) + NAD+  (cytosol)
   Genes: WP_066196808.1

8. 3-oxoacyl-[acyl-carrier-protein] synthase (n-C8:0), EC 2.3.1.86
   H+ + Hexanoyl-ACP (n-C6:0ACP) + Malonyl-[acyl-carrier protein] => 3-Oxooctanoyl-[acyl-carrier protein] + Acyl carrier protein + CO2  (cytosol)

9. 3-oxoacyl-[acyl-carrier-protein] reductase (n-C8:0), EC 2.3.1.86
   3-Oxooctanoyl-[acyl-carrier protein] + H+ + NADPH <=> (R)-3-Hydroxyoctanoyl-[acyl-carrier protein] + NADP+  (cytosol)
   Genes: WP_066197242.1 or WP_066197546.1 or WP_066197682.1 or WP_066197927.1 or WP_066199363.1 or WP_083957255.1

10. 3-hydroxyacyl-[acyl-carrier-protein] dehydratase (n-C8:0), EC 4.2.1.59
   (R)-3-Hydroxyoctanoyl-[acyl-carrier protein] => H2O + Trans-Oct-2-enoyl-[acyl-carrier protein]  (cytosol)

11. Enoyl-[acyl-carrier-protein] reductase (NADH) (n-C8:0), EC 2.3.1.-
   H+ + NADH + Trans-Oct-2-enoyl-[acyl-carrier protein] => NAD+ + Octanoyl-ACP (n-C8:0ACP)  (cytosol)
   Genes: WP_066196808.1

12. 3-oxoacyl-[acyl-carrier-protein] synthase (n-C10:0), EC 2.3.1.86
   H+ + Malonyl-[acyl-carrier protein] + Octanoyl-ACP (n-C8:0ACP) => 3-Oxodecanoyl-[acyl-carrier protein] + Acyl carrier protein + CO2  (cytosol)

13. 3-oxoacyl-[acyl-carrier-protein] reductase (n-C10:0), EC 2.3.1.86
   3-Oxodecanoyl-[acyl-carrier protein] + H+ + NADPH <=> (R)-3-Hydroxydecanoyl-[acyl-carrier protein] + NADP+  (cytosol)
   Genes: WP_066197242.1 or WP_066197546.1 or WP_066197682.1 or WP_066197927.1 or WP_066199363.1 or WP_083957255.1

14. 3-hydroxyacyl-[acyl-carrier-protein] dehydratase (n-C10:0), EC 4.2.1.59
   (R)-3-Hydroxydecanoyl-[acyl-carrier protein] => H2O + Trans-Dec-2-enoyl-[acyl-carrier protein]  (cytosol)

15. Enoyl-[acyl-carrier-protein] reductase (NADH) (n-C10:0), EC 2.3.1.-
   H+ + NADH + Trans-Dec-2-enoyl-[acyl-carrier protein] => Decanoyl-ACP (n-C10:0ACP) + NAD+  (cytosol)
   Genes: WP_066196808.1

16. 3-oxoacyl-[acyl-carrier-protein] synthase (n-C12:0), EC 2.3.1.86
   Decanoyl-ACP (n-C10:0ACP) + H+ + Malonyl-[acyl-carrier protein] => 3-Oxododecanoyl-[acyl-carrier protein] + Acyl carrier protein + CO2  (cytosol)

17. 3-oxoacyl-[acyl-carrier-protein] reductase (n-C12:0), EC 2.3.1.86
   3-Oxododecanoyl-[acyl-carrier protein] + H+ + NADPH <=> (R)-3-Hydroxydodecanoyl-[acyl-carrier protein] + NADP+  (cytosol)
   Genes: WP_066197242.1 or WP_066197546.1 or WP_066197682.1 or WP_066197927.1 or WP_066199363.1 or WP_083957255.1

18. 3-hydroxyacyl-[acyl-carrier-protein] dehydratase (n-C12:0), EC 4.2.1.59
   (R)-3-Hydroxydodecanoyl-[acyl-carrier protein] => H2O + Trans-Dodec-2-enoyl-[acyl-carrier protein]  (cytosol)

19. Enoyl-[acyl-carrier-protein] reductase (NADH) (n-C12:0), EC 2.3.1.-
   H+ + NADH + Trans-Dodec-2-enoyl-[acyl-carrier protein] => Dodecanoyl-ACP (n-C12:0ACP) + NAD+  (cytosol)
   Genes: WP_066196808.1

20. Acyl-[acyl-carrier-protein] synthetase (n-C14:0), EC 6.2.1.20
   Acyl carrier protein + ATP + Tetradecanoate (n-C14:0) => AMP + Myristoyl-ACP (n-C14:0ACP) + Diphosphate  (cytosol)
   Genes: WP_066192768.1

21. Acyl-[acyl-carrier-protein] synthetase  (n-C14:1), EC 6.2.1.20
   Acyl carrier protein + ATP + Tetradecenoate (n-C14:1) => AMP + Diphosphate + Cis-tetradec-7-enoyl-[acyl-carrier protein] (n-C14:1)  (cytosol)
   Genes: WP_066192768.1

22. Acyl-[acyl-carrier-protein] synthetase  (n-C16:0), EC 6.2.1.20
   Acyl carrier protein + ATP + Hexadecanoate (n-C16:0) => AMP + Palmitoyl-ACP (n-C16:0ACP) + Diphosphate  (cytosol)
   Genes: WP_066192768.1

23. 3-oxoacyl-[acyl-carrier-protein] synthase (n-C18:0), EC 2.3.1.41
   H+ + Malonyl-[acyl-carrier protein] + Palmitoyl-ACP (n-C16:0ACP) => 3-Oxooctadecanoyl-[acyl-carrier protein] + Acyl carrier protein + CO2  (cytosol)

24. 3-oxoacyl-[acyl-carrier-protein] reductase (n-C18:0), EC 1.1.1.100
   3-Oxooctadecanoyl-[acyl-carrier protein] + H+ + NADPH <=> (R)-3-Hydroxyoctadecanoyl-[acyl-carrier protein] + NADP+  (cytosol)
   Genes: WP_066197242.1 or WP_066197546.1 or WP_066197682.1 or WP_066197927.1 or WP_066199363.1 or WP_083957255.1

25. 3-hydroxyacyl-[acyl-carrier-protein] dehydratase (n-C18:0), EC 4.2.1.61
   (R)-3-Hydroxyoctadecanoyl-[acyl-carrier protein] => H2O + Trans-octadec-2-enoyl-[acyl-carrier protein]  (cytosol)

26. Enoyl-[acyl-carrier-protein] reductase (NADH) (n-C18:0), EC 1.3.1.9
   H+ + NADH + Trans-octadec-2-enoyl-[acyl-carrier protein] => NAD+ + Octadecanoyl-ACP (n-C18:0ACP)  (cytosol)
   Genes: WP_066196808.1

27. Acyl-[acyl-carrier-protein] synthetase  (n-C16:1)
   Acyl carrier protein + ATP + Hexadecenoate (n-C16:1) => AMP + Cis-hexadec-9-enoyl-[acyl-carrier protein] (n-C16:1) + Diphosphate  (cytosol)
   Genes: WP_066192768.1

28. Acyl-[acyl-carrier-protein] synthetase  (n-C18:1)
   Acyl carrier protein + ATP + Octadecenoate (n-C18:1) => AMP + Cis-octadec-11-enoyl-[acyl-carrier protein] (n-C18:1) + Diphosphate  (cytosol)
   Genes: WP_066192768.1

29. Acyl-[acyl-carrier-protein] synthetase  (n-C18:0), EC 6.2.1.20
   Acyl carrier protein + ATP + Octadecanoate (n-C18:0) => AMP + Octadecanoyl-ACP (n-C18:0ACP) + Diphosphate  (cytosol)
   Genes: WP_066192768.1

30. Acyl-[acyl-carrier-protein] synthetase  (n-C10:0), EC 6.2.1.20
   Acyl carrier protein + ATP + Decanoate (n-C10:0) => AMP + Decanoyl-ACP (n-C10:0ACP) + Diphosphate  (cytosol)
   Genes: WP_066192768.1

31. Acyl-[acyl-carrier-protein] synthetase  (n-C8:0), EC 6.2.1.
   Acyl carrier protein + ATP + Octanoate (n-C8:0) => AMP + Octanoyl-ACP (n-C8:0ACP) + Diphosphate  (cytosol)
   Genes: WP_066192768.1

32. D-alanine-D-alanine ligase (reversible), EC 6.3.2.4
   2 D-Alanine + ATP <=> ADP + D-Alanyl-D-alanine + H+ + Phosphate  (cytosol)
   Genes: WP_066192914.1

33. UDP-N-acetylmuramoyl-L-alanyl-D-glutamyl-meso-2,6-diaminopimeloyl-D-alanyl-D-alanine synthetase, EC 6.3.2.10
   D-Alanyl-D-alanine + ATP + UDP-N-acetylmuramoyl-L-alanyl-D-gamma-glutamyl-meso-2,6-diaminopimelate => ADP + H+ + Phosphate + UDP-N-acetylmuramoyl-L-alanyl-D-glutamyl-meso-2,6-diaminopimeloyl-D-alanyl-D-alanine  (cytosol)
   Genes: WP_066192915.1

34. Phospho-N-acetylmuramoyl-pentapeptide-transferase (meso-2,6-diaminopimelate), EC 2.7.8.13
   Undecaprenyl phosphate + UDP-N-acetylmuramoyl-L-alanyl-D-glutamyl-meso-2,6-diaminopimeloyl-D-alanyl-D-alanine => Undecaprenyl-diphospho-N-acetylmuramoyl-L-alanyl-D-glutamyl-meso-2,6-diaminopimeloyl-D-alanyl-D-alanine + UMP  (cytosol)
   Genes: WP_066196945.1

35. UDP-N-acetylglucosamine-N-acetylmuramyl-(pentapeptide)pyrophosphoryl-undecaprenol N-acetylglucosamine transferase, EC 2.4.1.227
   UDP-N-acetyl-D-glucosamine + Undecaprenyl-diphospho-N-acetylmuramoyl-L-alanyl-D-glutamyl-meso-2,6-diaminopimeloyl-D-alanyl-D-alanine => H+ + Undecaprenyl-diphospho-N-acetylmuramoyl-(N-acetylglucosamine)-L-ala-D-glu-meso-2,6-diaminopimeloyl-D-ala-D-ala + UDP  (cytosol)
   Genes: WP_066196950.1 or WP_066198818.1

36. PBP substrate translocator
   Undecaprenyl-diphospho-N-acetylmuramoyl-(N-acetylglucosamine)-L-ala-D-glu-meso-2,6-diaminopimeloyl-D-ala-D-ala [cytosol] <=> Undecaprenyl-diphospho-N-acetylmuramoyl-(N-acetylglucosamine)-L-ala-D-glu-meso-2,6-diaminopimeloyl-D-ala-D-ala [extracellular space]
   Genes: WP_083957356.1

37. Murein polymerizing transglycosylase 2 (three linked units)
   Two linked disacharide pentapeptide murein units (uncrosslinked, middle of chain) + Undecaprenyl-diphospho-N-acetylmuramoyl-(N-acetylglucosamine)-L-ala-D-glu-meso-2,6-diaminopimeloyl-D-ala-D-ala => H+ + Three linked disacharide pentapeptide murein units (uncrosslinked, middle of chain) + Undecaprenyl diphosphate  (extracellular space)
   Genes: WP_066200488.1

38. Murein crosslinking transpeptidase 1A:(A2pm->D-ala) (periplasm)
   Three linked disacharide pentapeptide murein units (uncrosslinked, middle of chain) => 2 D-Alanine + Three disacharide linked murein units (pentapeptide crosslinked tetrapeptide (A2pm->D-ala) tetrapeptide corsslinked tetrapeptide (A2pm->D-ala)) (middle of chain)  (extracellular space)
   Genes: WP_066200488.1

39. Murein D,D-carboxypeptidase (murein5px4px4p) (periplasm), EC 3.4.16.4
   H2O + Three disacharide linked murein units (pentapeptide crosslinked tetrapeptide (A2pm->D-ala) tetrapeptide corsslinked tetrapeptide (A2pm->D-ala)) (middle of chain) => D-Alanine + Three disacharide linked murein units (tetrapeptide crosslinked tetrapeptide (A2pm->D-ala) & tetrapeptide corsslinked tetrapeptide (A2pm->D-ala)) (middle of chain)  (extracellular space)
   Genes: WP_066192778.1 or WP_066201868.1

40. Undecaprenyl-diphosphatase (periplasm)
   H2O + Undecaprenyl diphosphate => H+ + Phosphate + Undecaprenyl phosphate  (extracellular space)
   Genes: WP_066199784.1

41. Murein polymerizing transglycosylase
   2 Undecaprenyl-diphospho-N-acetylmuramoyl-(N-acetylglucosamine)-L-ala-D-glu-meso-2,6-diaminopimeloyl-D-ala-D-ala => 2 H+ + Two linked disacharide pentapeptide murein units (uncrosslinked, middle of chain) + 2 Undecaprenyl diphosphate  (extracellular space)
   Genes: WP_066200488.1

42. Murein crosslinking transpeptidase 1A:(A2pm->D-ala) (periplasm)
   Two linked disacharide pentapeptide murein units (uncrosslinked, middle of chain) => D-Alanine + Two disacharide linked murein units, pentapeptide crosslinked tetrapeptide (A2pm->D-ala) (middle of chain)  (extracellular space)
   Genes: WP_066200488.1

43. Murein D,D-carboxypeptidase (murein5px4p) (periplasm), EC 3.4.16.4
   H2O + Two disacharide linked murein units, pentapeptide crosslinked tetrapeptide (A2pm->D-ala) (middle of chain) => D-Alanine + Two disacharide linked murein units, tetrapeptide corsslinked tetrapeptide (A2pm->D-ala) (middle of chain)  (extracellular space)
   Genes: WP_066192778.1 or WP_066201868.1

44. Murein crosslinking transpeptidase 1B:(A2pm->A2pm) (periplasm)
   Two linked disacharide pentapeptide murein units (uncrosslinked, middle of chain) => D-Alanyl-D-alanine + Two disacharide linked murein units, pentapeptide corsslinked tripeptide (A2pm->A2pm) (middle of chain)  (extracellular space)
   Genes: WP_066200488.1

45. Murein D,D-carboxypeptidase (murein5p5p) (periplasm), EC 3.4.16.4
   H2O + Two linked disacharide pentapeptide murein units (uncrosslinked, middle of chain) => D-Alanine + Two linked disacharide pentapeptide and tetrapeptide murein units (uncrosslinked, middle of chain)  (extracellular space)
   Genes: WP_066192778.1 or WP_066201868.1

46. Murein D,D-carboxypeptidase (murein5p4p) (periplasm), EC 3.4.16.4
   H2O + Two linked disacharide pentapeptide and tetrapeptide murein units (uncrosslinked, middle of chain) => D-Alanine + Two linked disacharide tetrapeptide murein units (uncrosslinked, middle of chain)  (extracellular space)
   Genes: WP_066192778.1 or WP_066201868.1

47. Fatty-acid-CoA ligase (decanoate transport via vectoral Co-A coupling)
   ATP [cytosol] + CoA [cytosol] + Decanoate (n-C10:0) [periplasm] + H+ [periplasm] => AMP [cytosol] + Decanoyl-CoA (n-C10:0CoA) [cytosol] + H+ [cytosol] + Diphosphate [cytosol]
   Genes: WP_066195821.1 or WP_066197545.1 or WP_066198649.1 or WP_066199998.1 or WP_083957449.1

48. Fatty-acid-CoA thioesterase (decanoate), EC 3.1.2.2
   Decanoyl-CoA (n-C10:0CoA) + H2O => CoA + Decanoate (n-C10:0) + H+  (cytosol)

49. Fatty-acid-CoA ligase (dodecanoate transport via vectoral Co-A coupling)
   ATP [cytosol] + CoA [cytosol] + Dodecanoate (n-C12:0) [periplasm] + H+ [periplasm] => AMP [cytosol] + Dodecanoyl-CoA (n-C12:0CoA) [cytosol] + H+ [cytosol] + Diphosphate [cytosol]
   Genes: WP_066195821.1 or WP_066197545.1 or WP_066198649.1 or WP_066199998.1 or WP_083957449.1

50. Fatty-acid-CoA ligase (tetradecanoate transport via vectoral Co-A coupling)
   ATP [cytosol] + CoA [cytosol] + H+ [periplasm] + Tetradecanoate (n-C14:0) [periplasm] => AMP [cytosol] + H+ [cytosol] + Diphosphate [cytosol] + Tetradecanoyl-CoA (n-C14:0CoA) [cytosol]
   Genes: WP_066195821.1 or WP_066197545.1 or WP_066198649.1 or WP_066199998.1 or WP_083957449.1

51. Fatty-acid-CoA thioesterase (tetradecanoate), EC 3.1.2.2
   H2O + Tetradecanoyl-CoA (n-C14:0CoA) => CoA + H+ + Tetradecanoate (n-C14:0)  (cytosol)
   Genes: WP_066195196.1

52. Fatty-acid-CoA ligase (tetradecenoate transport via vectoral Co-A coupling)
   ATP [cytosol] + CoA [cytosol] + H+ [periplasm] + Tetradecenoate (n-C14:1) [periplasm] => AMP [cytosol] + H+ [cytosol] + Diphosphate [cytosol] + Tetradecenoyl-CoA (n-C14:1CoA) [cytosol]
   Genes: WP_066195821.1 or WP_066197545.1 or WP_066198649.1 or WP_066199998.1 or WP_083957449.1

53. Fatty-acid-CoA thioesterase (tetradecenoate)
   H2O + Tetradecenoyl-CoA (n-C14:1CoA) => CoA + H+ + Tetradecenoate (n-C14:1)  (cytosol)

54. Fatty-acid-CoA ligase (hexadecanoate transport via vectoral Co-A coupling)
   ATP [cytosol] + CoA [cytosol] + H+ [periplasm] + Hexadecanoate (n-C16:0) [periplasm] => AMP [cytosol] + H+ [cytosol] + Palmitoyl-CoA (n-C16:0CoA) [cytosol] + Diphosphate [cytosol]
   Genes: WP_066195821.1 or WP_066197545.1 or WP_066198649.1 or WP_066199998.1 or WP_083957449.1

55. Fatty-acid-CoA thioesterase (hexadecanoate), EC 3.1.2.22
   H2O + Palmitoyl-CoA (n-C16:0CoA) => CoA + H+ + Hexadecanoate (n-C16:0)  (cytosol)
   Genes: WP_066195196.1

56. Fatty-acid-CoA ligase (hexadecenoate transport via vectoral Co-A coupling)
   ATP [cytosol] + CoA [cytosol] + H+ [periplasm] + Hexadecenoate (n-C16:1) [periplasm] => AMP [cytosol] + H+ [cytosol] + Hexadecenoyl-CoA (n-C16:1CoA) [cytosol] + Diphosphate [cytosol]
   Genes: WP_066195821.1 or WP_066197545.1 or WP_066198649.1 or WP_066199998.1 or WP_083957449.1

57. Fatty-acid-CoA thioesterase (hexadecenoate)
   H2O + Hexadecenoyl-CoA (n-C16:1CoA) => CoA + H+ + Hexadecenoate (n-C16:1)  (cytosol)
   Genes: WP_066195196.1

58. Fatty-acid-CoA ligase (octadecanoate transport via vectoral Co-A coupling)
   ATP [cytosol] + CoA [cytosol] + H+ [periplasm] + Octadecanoate (n-C18:0) [periplasm] => AMP [cytosol] + H+ [cytosol] + Diphosphate [cytosol] + Stearoyl-CoA (n-C18:0CoA) [cytosol]
   Genes: WP_066195821.1 or WP_066197545.1 or WP_066198649.1 or WP_066199998.1 or WP_083957449.1

59. Fatty-acid-CoA ligase (octadecenoate transport via vectoral Co-A coupling)
   ATP [cytosol] + CoA [cytosol] + H+ [periplasm] + Octadecenoate (n-C18:1) [periplasm] => AMP [cytosol] + H+ [cytosol] + Octadecenoyl-CoA (n-C18:1CoA) [cytosol] + Diphosphate [cytosol]
   Genes: WP_066195821.1 or WP_066197545.1 or WP_066198649.1 or WP_066199998.1 or WP_083957449.1

60. Fatty-acid-CoA thioesterase (octadecenoate)
   H2O + Octadecenoyl-CoA (n-C18:1CoA) => CoA + H+ + Octadecenoate (n-C18:1)  (cytosol)

61. Fatty-acid-CoA ligase (hexanoate transport via vectoral Co-A coupling)
   ATP [cytosol] + CoA [cytosol] + H+ [periplasm] + Hexanoate (n-C6:0) [periplasm] => AMP [cytosol] + H+ [cytosol] + Hexanoyl-CoA (n-C6:0CoA) [cytosol] + Diphosphate [cytosol]
   Genes: WP_066195821.1 or WP_066197545.1 or WP_066198649.1 or WP_066199998.1 or WP_083957449.1

62. Fatty-acid-CoA ligase (octanoate transport via vectoral Co-A coupling)
   ATP [cytosol] + CoA [cytosol] + H+ [periplasm] + Octanoate (n-C8:0) [periplasm] => AMP [cytosol] + H+ [cytosol] + Octanoyl-CoA (n-C8:0CoA) [cytosol] + Diphosphate [cytosol]
   Genes: WP_066195821.1 or WP_066197545.1 or WP_066198649.1 or WP_066199998.1 or WP_083957449.1

63. Fatty-acid-CoA thioesterase (octanoate)
   H2O + Octanoyl-CoA (n-C8:0CoA) => CoA + H+ + Octanoate (n-C8:0)  (cytosol)

64. Glucosamine-1-phosphate N-acetyltransferase, EC 2.3.1.157
   Acetyl-CoA + D-Glucosamine 1-phosphate => N-Acetyl-D-glucosamine 1-phosphate + CoA + H+  (cytosol)
   Genes: WP_066192096.1

65. UDP-N-acetylglucosamine diphosphorylase, EC 2.7.7.23
   N-Acetyl-D-glucosamine 1-phosphate + H+ + UTP => Diphosphate + UDP-N-acetyl-D-glucosamine  (cytosol)
   Genes: WP_066192096.1

66. UDP-N-acetylglucosamine 1-carboxyvinyltransferase, EC 2.5.1.7
   Phosphoenolpyruvate + UDP-N-acetyl-D-glucosamine => Phosphate + UDP-N-acetyl-3-O-(1-carboxyvinyl)-D-glucosamine  (cytosol)
   Genes: WP_066189123.1 or WP_066189238.1

67. UDP-N-acetylenolpyruvoylglucosamine reductase, EC 1.3.1.98
   H+ + NADPH + UDP-N-acetyl-3-O-(1-carboxyvinyl)-D-glucosamine => NADP+ + UDP-N-acetylmuramate  (cytosol)
   Genes: WP_066196952.1 or WP_066198419.1

68. UDP-N-acetylmuramoyl-L-alanine synthetase, EC 6.3.2.8
   L-Alanine + ATP + UDP-N-acetylmuramate => ADP + H+ + Phosphate + UDP-N-acetylmuramoyl-L-alanine  (cytosol)
   Genes: WP_066191173.1

69. UDP-N-acetylmuramoyl-L-alanyl-D-glutamate synthetase, EC 6.3.2.9
   ATP + D-Glutamate + UDP-N-acetylmuramoyl-L-alanine => ADP + H+ + Phosphate + UDP-N-acetylmuramoyl-L-alanyl-D-glutamate  (cytosol)
   Genes: WP_066196947.1

70. UDP-N-acetylmuramoyl-L-alanyl-D-glutamyl-meso-2,6-diaminopimelate synthetase, EC 6.3.2.13
   Meso-2,6-Diaminoheptanedioate + ATP + UDP-N-acetylmuramoyl-L-alanyl-D-glutamate => ADP + H+ + Phosphate + UDP-N-acetylmuramoyl-L-alanyl-D-gamma-glutamyl-meso-2,6-diaminopimelate  (cytosol)
   Genes: WP_066196595.1 or WP_066196941.1

71. UTP-glucose-1-phosphate uridylyltransferase (irreversible), EC 2.7.7.9
   D-Glucose 1-phosphate + H+ + UTP => Diphosphate + UDPglucose  (cytosol)
   Genes: WP_066189315.1 or WP_066189710.1 or WP_066190768.1

72. UDPglucose 6-dehydrogenase, EC 1.1.1.22
   H2O + 2 NAD+ + UDPglucose => 3 H+ + 2 NADH + UDP-D-glucuronate  (cytosol)
   Genes: WP_066189345.1

73. Glutamine-fructose-6-phosphate transaminase, EC 2.6.1.16
   D-Fructose 6-phosphate + L-Glutamine => D-Glucosamine 6-phosphate + L-Glutamate  (cytosol)
   Genes: WP_066192389.1 or WP_066192997.1

74. Phosphoglucosamine mutase, EC 5.4.2.10
   D-Glucosamine 1-phosphate <=> D-Glucosamine 6-phosphate  (cytosol)
   Genes: WP_066192387.1

75. Glutamate racemase, EC 5.1.1.3
   D-Glutamate <=> L-Glutamate  (cytosol)
   Genes: WP_066191572.1

76. Murein D,D-carboxypeptidase (murein5p3p) (periplasm), EC 3.4.16.4
   H2O + Two linked disacharide pentapeptide and tripeptide murein units (uncrosslinked, middle of chain) => D-Alanine + Two linked disacharide tetrapeptide and tripeptide murein units (uncrosslinked, middle of chain)  (extracellular space)
   Genes: WP_066192778.1 or WP_066201868.1

77. Myo-inositol 1-phosphatase, EC 3.1.3.25
   H2O + 1D-myo-Inositol 1-phosphate => Myo-Inositol + Phosphate  (cytosol)
   Genes: WP_066196818.1

78. Undecaprenyl-diphosphatase
   H2O + Undecaprenyl diphosphate => H+ + Phosphate + Undecaprenyl phosphate  (cytosol)
   Genes: WP_066196211.1 or WP_066198267.1 or WP_066199784.1 or WP_083957402.1

Genes: WP_066197242.1, WP_066197546.1, WP_066197682.1, WP_066197927.1, WP_066199363.1, WP_083957255.1, WP_066192768.1, WP_066192914.1, WP_066196808.1, WP_066195196.1, WP_066195821.1, WP_066197545.1, WP_066198649.1, WP_066199998.1, WP_083957449.1, WP_066192096.1, WP_066189315.1, WP_066189710.1, WP_066190768.1, WP_066192389.1, WP_066192997.1, WP_066191572.1, WP_066200488.1, WP_066192778.1, WP_066201868.1, WP_066196818.1, WP_066196945.1, WP_066192387.1, WP_066196595.1, WP_066196941.1, WP_083957356.1, WP_066189123.1, WP_066189238.1, WP_066196950.1, WP_066198818.1, WP_066196947.1, WP_066191173.1, WP_066196952.1, WP_066198419.1, WP_066196211.1, WP_066198267.1, WP_066199784.1, WP_083957402.1, WP_066189345.1, WP_066192915.1

Subsystem: Cell Envelope Biosynthesis